Pathway: O-Antigen repeat unit biosynthesis - Faecalibacillus intestinalis
KEGG pathway fit00542
Organism: Faecalibacillus intestinalis (Prokaryotes > Bacteria > other Bacillota > Faecalibacillus)
Projected from a reference pathway through KEGG orthologs, so not all of it need apply to this organism.
Class: Metabolism > Glycan biosynthesis and metabolism

O-antigen is a repetitive glycan polymer synthesized as the most variable part in the lipopolysaccharide (LPS) biosynthesis (map00541). Structural diversity of O-antigen repeat units results from genetic diversity as summarized here for completely sequenced Escherichia coli genomes, many of which are for pathogenic strains.

Genes:
Fi14EGH31_03300: hypothetical protein [K02851; EC 2.7.8.33, 2.7.8.35]
